Reactions with no subsystem in Succinatimonas sp. UBA2849 & sp. CAG:777 (metagenomic species pangenome msp_0656) (part 2 of 3)
Subsystem of Gut microbiome atlas model msp_0656, a genome-scale metabolic model of Succinatimonas sp. UBA2849 & sp. CAG:777 (metagenomic species pangenome msp_0656). It holds 490 reactions.

reaction | equation | compartment | EC | gene rule | PMID
rxn09198: Phosphatidylserine decarboxylase (n-C14:0) | 2 H+ + phosphatidylserine ditetradecanoyl ⇌ CO2 + phosphatidylethanolamine ditetradecanoyl | cytosol | 4.1.1.65 | - | -
rxn08308: CDP-diacylglycerol synthetase (n-C14:1) | CTP + 1,2-ditetradec-7-enoyl-sn-glycerol 3-phosphate ⇌ PPi + CDP-1,2-ditetradec-7-enoylglycerol | cytosol | 2.7.7.41 | - | -
rxn09110: Phosphatidylglycerol synthase (n-C14:1) | Glycerol-3-phosphate + CDP-1,2-ditetradec-7-enoylglycerol ⇌ CMP + Phosphatidylglycerophosphate ditetradec-7-enoyl | cytosol | 2.7.8.5 | - | -
rxn09103: phosphatidylglycerol phosphate phosphatase (n-C14:1) | H2O + Phosphatidylglycerophosphate ditetradec-7-enoyl → Phosphate + H+ + Phosphatidylglycerol ditetradec-7-enoyl | cytosol | 3.1.3.27 | - | -
rxn09207: Phosphatidylserine syntase (n-C14:1) | L-Serine + CDP-1,2-ditetradec-7-enoylglycerol → CMP + H+ + phosphatidylserine ditetradec-7-enoyl | cytosol | 2.7.8.8 | - | -
rxn09199: Phosphatidylserine decarboxylase (n-C14:1) | 2 H+ + phosphatidylserine ditetradec-7-enoyl ⇌ CO2 + phosphatidylethanolamine ditetradec-7-enoyl | cytosol | 4.1.1.65 | - | -
rxn08309: CDP-diacylglycerol synthetase (n-C16:0) | CTP + 1,2-dihexadecanoyl-sn-glycerol 3-phosphate ⇌ PPi + CDP-1,2-dihexadecanoylglycerol | cytosol | 2.7.7.41 | - | -
rxn09111: Phosphatidylglycerol synthase (n-C16:0) | Glycerol-3-phosphate + CDP-1,2-dihexadecanoylglycerol → CMP + Phosphatidylglycerophosphate dihexadecanoyl | cytosol | 2.7.8.5 | - | -
rxn09104: phosphatidylglycerol phosphate phosphatase (n-C16:0) | H2O + Phosphatidylglycerophosphate dihexadecanoyl → Phosphate + H+ + Phosphatidylglycerol dihexadecanoyl | cytosol | 3.1.3.27 | - | -
rxn09208: Phosphatidylserine syntase (n-C16:0) | L-Serine + CDP-1,2-dihexadecanoylglycerol → CMP + H+ + phosphatidylserine dihexadecanoyl | cytosol | 2.7.8.8 | - | -
rxn09200: Phosphatidylserine decarboxylase (n-C16:0) | 2 H+ + phosphatidylserine dihexadecanoyl ⇌ CO2 + phosphatidylethanolamine dihexadecanoyl | cytosol | 4.1.1.65 | - | -
rxn08310: CDP-diacylglycerol synthetase (n-C16:1) | CTP + 1,2-dihexadec-9-enoyl-sn-glycerol 3-phosphate ⇌ PPi + CDP-1,2-dihexadec-9-enoylglycerol | cytosol | 2.7.7.41 | - | -
rxn09112: Phosphatidylglycerol synthase (n-C16:1) | Glycerol-3-phosphate + CDP-1,2-dihexadec-9-enoylglycerol ⇌ CMP + Phosphatidylglycerophosphate dihexadec-9-enoyl | cytosol | 2.7.8.5 | - | -
rxn09105: phosphatidylglycerol phosphate phosphatase (n-C16:1) | H2O + Phosphatidylglycerophosphate dihexadec-9-enoyl → Phosphate + H+ + Phosphatidylglycerol dihexadec-9-enoyl | cytosol | 3.1.3.27 | - | -
rxn09209: Phosphatidylserine syntase (n-C16:1) | L-Serine + CDP-1,2-dihexadec-9-enoylglycerol → CMP + H+ + phosphatidylserine dihexadec-9-enoyl | cytosol | 2.7.8.8 | - | -
rxn09201: Phosphatidylserine decarboxylase (n-C16:1) | 2 H+ + phosphatidylserine dihexadec-9-enoyl ⇌ CO2 + phosphatidylethanolamine dihexadec-9enoyl | cytosol | 4.1.1.65 | - | -
rxn08312: CDP-diacylglycerol synthetase (n-C18:1) | CTP + 1,2-dioctadec-11-enoyl-sn-glycerol 3-phosphate ⇌ PPi + CDP-1,2-dioctadec-11-enoylglycerol | cytosol | 2.7.7.41 | - | -
rxn09114: Phosphatidylglycerol synthase (n-C18:1) | Glycerol-3-phosphate + CDP-1,2-dioctadec-11-enoylglycerol ⇌ CMP + Phosphatidylglycerophosphate dioctadec-11-enoyl | cytosol | 2.7.8.5 | - | -
rxn09107: phosphatidylglycerol phosphate phosphatase (n-C18:1) | H2O + Phosphatidylglycerophosphate dioctadec-11-enoyl → Phosphate + H+ + Phosphatidylglycerol dioctadec-11-enoyl | cytosol | 3.1.3.27 | - | -
rxn09211: Phosphatidylserine syntase (n-C18:1) | L-Serine + CDP-1,2-dioctadec-11-enoylglycerol → CMP + H+ + phosphatidylserine dioctadec-11-enoyl | cytosol | 2.7.8.8 | - | -
rxn09203: Phosphatidylserine decarboxylase (n-C18:1) | 2 H+ + phosphatidylserine dioctadec-11-enoyl ⇌ CO2 + phosphatidylethanolamine dioctadec-11-enoyl | cytosol | 4.1.1.65 | - | -
rxn10003: phosphopantothenate-cysteine ligase | CTP + L-Cysteine + 4-phosphopantothenate → Phosphate + H+ + CDP + (R)-4'-Phosphopantothenoyl-L-cysteine | cytosol | 6.3.2.5 | - | -
rxn00558: D-Glucose-6-phosphate ketol-isomerase | D-glucose-6-phosphate ⇌ D-fructose-6-phosphate | cytosol | 5.3.1.9 | - | -
rxn00559: D-Mannose-6-phosphate ketol-isomerase | D-mannose-6-phosphate ⇌ D-fructose-6-phosphate | cytosol | 5.3.1.8 | - | -
rxn00585: trans-1,2-dihydrobenzene-1,2-diol:NADP+ oxidoreductase | NADP + trans-1,2-Dihydrobenzene-1,2-diol → NADPH + H+ + Catechol | cytosol | 1.3.1.20 | - | -
rxn00743: Glycerone phosphate phosphohydrolase (alkaline optimum) | H2O + Glycerone-phosphate → Phosphate + H+ + Glycerone | cytosol | 3.1.3.1 | - | -
rxn00796: Dethiobiotin:sulfur sulfurtransferase | 2 S + Dethiobiotin → BIOT + H2S | cytosol | 2.8.1.6 | - | -
rxn06726: Biotin:apo-[acetyl-CoA:carbondioxide ligase (ADP-forming)] ligase | ATP + H+ + BIOT + Apo-[acetyl-CoA carboxylase] → PPi + AMP + Holo-[acetyl-CoA carboxylase] | cytosol | 6.3.4.15 | - | -
rxn00909: 5-Methyltetrahyfrofolate:(acceptor) oxidoreductase | 5-10-Methylenetetrahydrofolate + FADH2 ⇌ FAD + 5-Methyltetrahydrofolate | cytosol | 1.5.1.20, 1.7.99.5 | - | -
rxn00925: Phenol sulfate sulfohydrolase | H2O + Arylsulfate → Sulfate + H+ + Phenol | cytosol | 3.1.6.1 | - | -
rxn09240: Sulfate adenyltransferase | H2O + ATP + GTP + Sulfate → Phosphate + PPi + GDP + APS | cytosol | 2.7.7.4 | - | -
rxn00955: S-(5-deoxy-D-ribos-5-yl)-L-homocysteine homocysteine-lyase | H2O + S-Ribosylhomocysteine → D-Ribose + Homocysteine | cytosol | 4.4.1.21 | - | -
rxn00973: citrate hydro-lyase | Citrate ⇌ Isocitrate | cytosol | 4.2.1.3 | - | -
rxn01228: Lactose 6-phosphate galactohydrolase | H2O + Lactose-6-phosphate → Phosphate + H+ + LACT | cytosol | 3.2.1.23 | - | -
rxn00816: Lactose galactohydrolase | H2O + LACT → D-Glucose + Galactose | cytosol | 3.2.1.108, 3.2.1.23 | - | -
rxn08129: Amylomaltase (maltohexaose) | Maltose + Maltohexaose ⇌ D-Glucose + Maltoheptaose | cytosol | 2.4.1.25 | - | -
rxn09502: Glucokinase | ATP + D-Glucose → ADP + beta-D-Glucose 6-phosphate | cytosol | 2.7.1.2 | - | -
rxn08582: aldose-1-epimerase | beta D-Galactose ⇌ Galactose | cytosol | 5.1.3.3 | - | -
rxn01241: Dihydrolipoamide:NAD+ oxidoreductase | NAD + Dihydrolipoamide ⇌ NADH + H+ + Lipoamide | cytosol | 1.8.1.4 | - | -
rxn01259: Isomaltose 6-alpha-D-glucanohydrolase | H2O + Brachiose → 2 D-Glucose | cytosol | 3.2.1.10 | - | -
rxn01480: 3-Hydroxy-2-methylpropanoate:NAD+ oxidoreductase | NADH + H+ + 3-Oxo-2-methylpropanoate → NAD + 3-Hydroxyisobutyrate | cytosol | 1.1.1.31, 1.1.1.35 | - | -
rxn01562: Pyrimidine-5'-nucleotide phosphoribo(deoxyribo)hydrolase | H2O + Pyrimidine 5'-nucleotide → 3 H+ + ribose-5-phosphate + Pyrimidine | cytosol | 3.2.2.10 | - | -
rxn01684: Purine nucleoside:orthophosphate ribosyltransferase | Phosphate + H+ + Nebularine ⇌ Purine + Ribose 1-phosphate | cytosol | 2.4.2.1 | - | -
rxn01741: Shikimate:NADP+ 5-oxidoreductase | NADPH + H+ + 5-Dehydroshikimate → NADP + Shikimate | cytosol | 1.1.1.25 | - | -
rxn01873: Glutaryl-CoA:dihydrolipoamide S-succinyltransferase | Glutaryl-CoA + Dihydrolipoamide ⇌ CoA + S-Glutaryldihydrolipoamide | cytosol | 2.3.1.61 | - | -
rxn01982: 2-Acyl-sn-glycero-3-phosphocholine acylhydrolase | H2O + 3-Lysolecithin → Carboxylic acid + H+ + Glycerophosphocholine | cytosol | 3.1.1.5 | - | -
rxn02046: D-O-Phosphoserine phosphohydrolase | H2O + D-O-Phosphoserine → Phosphate + H+ + D-Serine | cytosol | 3.1.3.3 | - | -
rxn02138: dTDPglucose 4-epimerase | dTDPglucose ⇌ dTDP-galactose | cytosol | 5.1.3.2 | - | -
rxn02187: 2-Acetolactate methylmutase | 2-Oxo-3-hydroxyisovalerate → ALCTT | cytosol | 5.4.99.3, 1.1.1.86 | - | -
rxn02195: 3'-Ribonucleotide phosphohydrolase | H2O + 3'-Ribonucleotide → Phosphate + H+ + Ribonucleoside | cytosol | 3.1.3.6 | - | -
rxn02271: (S)-2-methylbutanoyl-CoA:enzyme N6-(dihydrolipoyl)lysine | Dihydrolipoamide + 2-Methylbutyryl-CoA ⇌ CoA + S-(2-Methylbutanoyl)-dihydrolipoamide | cytosol | 2.3.1.168 | - | -
rxn02454: Nucleoside-2',3'-cyclic-phosphate 3'-nucleotidohydrolase | H2O + 2',3'-Cyclic nucleotide → Nucleoside 3'-phosphate | cytosol | 3.1.4.16 | - | -
rxn02581: Galactosylglycerol galactohydrolase | H2O + Galactosylglycerol → Glycerol + Galactose | cytosol | 3.2.1.23 | - | -
rxn02632: (S,S)-Butane-2,3-diol:NAD+ oxidoreductase | NAD + (S,S)-2,3-Butanediol ⇌ NADH + H+ + (S)-Acetoin | cytosol | 1.1.1.76 | - | -
rxn02776: S-Adenosyl-L-methionine:uroporphyrin-III C-methyltransferase | 2 S-Adenosyl-L-methionine + 2 H+ + Uroporphyrin III ⇌ 2 S-Adenosyl-homocysteine + Sirohydrochlorin | cytosol | 2.1.1.107 | - | -
rxn09557: uroporphyrinogen methyltransferase | 2 S-Adenosyl-L-methionine + UroporphyrinogenIII ⇌ 2 S-Adenosyl-homocysteine + 4 H+ + Sirohydrochlorin | cytosol | 2.1.1.107 | - | -
rxn12221: sirohydrochlorin ferrochelatase | Fe2+ + Sirohydrochlorin ⇌ 2 H+ + Siroheme | cytosol | - | - | -
rxn02822: Digalactosylceramide galactohydrolase | H2O + Digalactosylceramide → Galactose + Cerebroside | cytosol | 3.2.1.22 | - | -
rxn02867: 3-methylbutanoyl-CoA:enzyme N6-(dihydrolipoyl)lysine | Dihydrolipoamide + Isovaleryl-CoA ⇌ CoA + S-(3-Methylbutanoyl)-dihydrolipoamide | cytosol | 2.3.1.168 | - | -
rxn02922: Trihexosylceramide N-acetylhexosaminohydrolase | H2O + Globoside → N-Acetyl-D-chondrosamine + Trihexosylceramide | cytosol | 3.2.1.52 | - | -
rxn02936: 3-Phospho-D-erythronate hydro-lyase | 3-Phospho-D-erythronate ⇌ H2O + Phosphoenol-4-deoxy-3-tetrulosonate | cytosol | 4.2.1.11 | - | -
rxn02990: (S)-4-Amino-5-oxopentanoate:NADP+ 5-oxidoreductase | NADP + Phosphate + L-Glutamate1-semialdehyde ⇌ NADPH + L-Glutamyl 1-phosphate | cytosol | 1.2.1.41 | - | -
rxn03102: 1-(1-Alkenyl)-sn-glycero-3-phosphocholine acylhydrolase | H2O + 1-Alkenylglycerophosphocholine → H+ + Glycerophosphocholine + Alkenate | cytosol | 3.1.1.5 | - | -
rxn03129 | FADH2 + 3alpha,7alpha-Dihydroxy-5beta-cholest-24-enoyl-CoA → FAD + 3alpha,7alpha-Dihydroxy-5beta-cholestanoyl-CoA | cytosol | 1.3.99.- | - | -
rxn03148 | FADH2 + 3alpha,7alpha,12alpha-Trihydroxy-5beta-cholest-24-enoyl-CoA → FAD + 3alpha,7alpha,12alpha-Trihydroxy-5beta-cholestanoyl-CoA | cytosol | 1.3.99.- | - | -
rxn03264: ATP:L-methione S-adenosyltransferase | H2O + ATP + Selenomethionine ⇌ Phosphate + PPi + Se-Adenosylselenomethionine | cytosol | 2.5.1.6 | - | -
rxn03269: dTDP-6-deoxy-L-mannose:NADP+ 4-oxidoreductase | NADPH + H+ + GDP-4-oxo-L-rhamnose → NADP + GDP-L-rhamnose | cytosol | 1.1.1.133 | - | -
rxn03282 | NAD + 5beta-Cholestane-3alpha,7alpha,26-triol ⇌ NADH + H+ + 3alpha,7alpha-Dihydroxy-5beta-cholestan-26-al | cytosol | 1.1.1.1 | - | -
rxn03106: 3alpha,7alpha-Dihydroxy-5beta-cholestan-26-al:NAD+ oxidoreductase | H2O + NAD + 3alpha,7alpha-Dihydroxy-5beta-cholestan-26-al → NADH + 2 H+ + 3alpha,7alpha-Dihydroxy-5beta-cholestanate | cytosol | 1.2.1.3 | - | -
rxn03378: Se-Adenosylselenohomocysteine hydrolase | H2O + Se-Adenosylselenohomocysteine ⇌ Adenosine + Selenohomocysteine | cytosol | 3.3.1.1 | - | -
rxn03409: Undecaprenyl-diphospho-N-acetylmuramoyl-(N-acetylglucosamine)- | ATP + NH3 + Undecaprenyl-diphospho-N-acetylmuramoyl--N-acetylglucosamine-L-ala-D-glu-meso-2-6-diaminopimeloyl-D-ala-D-ala → ADP + Phosphate + H+ + Undecaprenyl-diphospho-N-acetylmuramoyl-(N-acetylglucosamine)-L-alanyl-D-glutaminyl-meso-2,6-diaminopimeloyl-D-alanyl-D-alanine | cytosol | 6.3.1.2 | - | -
rxn03462: Gal-beta1->3GalNAc-beta1->4Gal-beta1->4Glc-beta1->1'Cer | H2O + GA1 → Galactose + GA2 | cytosol | 3.2.1.23 | - | -
rxn02495: beta-D-Galactosyl-1,4-beta-D-glucosylceramide | H2O + GA2 → N-Acetyl-D-chondrosamine + LacCer | cytosol | 3.2.1.52 | - | -
rxn03465: Acylneuraminyl hydrolase | H2O + GQ1 → Neu5Ac + GT1b | cytosol | 3.2.1.18 | - | -
rxn03467 | H2O + GT1b → Neu5Ac + GD1b | cytosol | 3.2.1.18 | - | -
rxn03524: Mercaptoethanol:cyanide sulfurtransferase | HCN + Thioglycol ⇌ H+ + Ethanol + Thiocyanate | cytosol | 2.8.1.2 | - | -
rxn03548 | trans-3-Chloro-2-propene-1-ol → 2 H+ + 3-Chloroallyl aldehyde | cytosol | 1.1.1.1 | - | -
rxn03549 | cis-3-Chloro-2-propene-1-ol → 2 H+ + 3-Chloroallyl aldehyde | cytosol | 1.1.1.1 | - | -
rxn05030: di-trans,poly-cis-decaprenyl-diphosphate:isopentenyl-diphosphate | Isopentenyldiphosphate + all trans Decaprenyl diphosphate → PPi + Bactoprenyl diphosphate | cytosol | 2.5.1.31 | - | -
rxn08958: murein polymerizing transglycosylase 2 (three linked units) | Undecaprenyl-diphospho-N-acetylmuramoyl--N-acetylglucosamine-L-ala-D-glu-meso-2-6-diaminopimeloyl-D-ala-D-ala + two linked disacharide pentapeptide murein units (uncrosslinked, middle of chain) ⇌ Bactoprenyl diphosphate + three linked disacharide pentapeptide murein units (uncrosslinked, middle of chain) | cytosol | - | - | -
rxn08889: murein crosslinking transpeptidase 1A:(A2pm->D-ala) (periplasm) | three linked disacharide pentapeptide murein units (uncrosslinked, middle of chain) ⇌ 2 D-Alanine + three disacharide linked murein units (pentapeptide crosslinked tetrapeptide (A2pm->D-ala) tetrapeptide corsslinked tetrapeptide (A2pm->D-ala)) (middle of chain) | cytosol | - | - | -
rxn08890: murein D,D-carboxypeptidase (murein5px4p) (periplasm) | H2O + two disacharide linked murein units, pentapeptide crosslinked tetrapeptide (A2pm->D-ala) (middle of chain) ⇌ D-Alanine + two disacharide linked murein units, tetrapeptide corsslinked tetrapeptide (A2pm->D-ala) (middle of chain) | cytosol | 3.4.16.4 | - | -
rxn08891: murein D,D-carboxypeptidase (murein5px4px4p) (periplasm) | H2O + three disacharide linked murein units (pentapeptide crosslinked tetrapeptide (A2pm->D-ala) tetrapeptide corsslinked tetrapeptide (A2pm->D-ala)) (middle of chain) ⇌ D-Alanine + three disacharide linked murein units (tetrapeptide crosslinked tetrapeptide (A2pm->D-ala) & tetrapeptide corsslinked tetrapeptide (A2pm->D-ala)) (middle of chain) | cytosol | 3.4.16.4 | - | -
rxn08892: murein D,D-carboxypeptidase (murein5p5p) (periplasm) | H2O + two linked disacharide pentapeptide murein units (uncrosslinked, middle of chain) ⇌ D-Alanine + two linked disacharide pentapeptide and tetrapeptide murein units (uncrosslinked, middle of chain) | cytosol | 3.4.16.4 | - | -
rxn08893: murein D,D-carboxypeptidase (murein5p4p) (periplasm) | H2O + two linked disacharide pentapeptide and tetrapeptide murein units (uncrosslinked, middle of chain) ⇌ D-Alanine + two linked disacharide tetrapeptide murein units (uncrosslinked, middle of chain) | cytosol | 3.4.16.4 | - | -
rxn08894: murein D,D-carboxypeptidase (murein5p3p) (periplasm) | H2O + two linked disacharide pentapeptide and tripeptide murein units (uncrosslinked, middle of chain) ⇌ D-Alanine + two linked disacharide tetrapeptide and tripeptide murein units (uncrosslinked, middle of chain) | cytosol | 3.4.16.4 | - | -
rxn08929: murein L,D-carboxypeptidase (murein4p3p) (periplasm) | H2O + two linked disacharide tetrapeptide and tripeptide murein units (uncrosslinked, middle of chain) ⇌ D-Alanine + two linked disacharide tripeptide murein units (uncrosslinked, middle of chain) | cytosol | 3.4.17.13 | - | -
rxn10191: D-alanine-poly(phosphoribitol) ligase | 45 ATP + 45 D-Alanine + Prenol-45n teichoic acid → 45 PPi + 45 AMP + Prenol-45n teichoic acid-alanine substituted | cytosol | 6.1.1.13 | - | -
rxn08897: murein D,D-endopeptidase (murein5px4p) (periplasm) | H2O + two disacharide linked murein units, pentapeptide crosslinked tetrapeptide (A2pm->D-ala) (middle of chain) ⇌ two linked disacharide pentapeptide and tetrapeptide murein units (uncrosslinked, middle of chain) | cytosol | - | - | -
rxn05050: 5'-ribonucleotide phosphohydrolase | H2O + 5'-Ribonucleotide → Phosphate + H+ + Ribonucleoside | cytosol | 3.1.3.5 | - | -
rxn05457: tetradecanoyl-ACP:[acyl-carrier-protein] transferase | CoA + Myristoyl-ACP ⇌ Myristoyl-CoA + ACP | cytosol | 2.3.1.1 | - | -
rxn10203: myristoyl-glycerol-3-phosphate O-acyltransferase | Glycerol-3-phosphate + Myristoyl-CoA → CoA + 1-tetradecanoyl-sn-glycerol 3-phosphate | cytosol | 2.3.1.15 | - | -
rxn08084: 1-tetradecanoyl-sn-glycerol 3-phosphate O-acyltransferase (n-C14:0) | Myristoyl-ACP + 1-tetradecanoyl-sn-glycerol 3-phosphate → ACP + 1,2-ditetradecanoyl-sn-glycerol 3-phosphate | cytosol | 2.3.1.51 | - | -
rxn08085: 1-tetradec-7-enoyl-sn-glycerol 3-phosphate O-acyltransferase (n-C14:1) | Tetradecenoyl-ACP + 1-tetradec-7-enoyl-sn-glycerol 3-phosphate ⇌ ACP + 1,2-ditetradec-7-enoyl-sn-glycerol 3-phosphate | cytosol | 2.3.1.51 | - | -
rxn08089: 1-octadec-7-enoyl-sn-glycerol 3-phosphate O-acyltransferase (n-C18:1) | Octadecenoyl-ACP + 1-octadec-11-enoyl-sn-glycerol 3-phosphate ⇌ ACP + 1,2-dioctadec-11-enoyl-sn-glycerol 3-phosphate | cytosol | 2.3.1.51 | - | -
rxn08548: glycerol-3-phosphate acyltransferase (C14:1) | Glycerol-3-phosphate + Tetradecenoyl-ACP ⇌ ACP + 1-tetradec-7-enoyl-sn-glycerol 3-phosphate | cytosol | 2.3.1.15 | - | -
rxn08552: glycerol-3-phosphate acyltransferase (C18:1) | Glycerol-3-phosphate + Octadecenoyl-ACP ⇌ ACP + 1-octadec-11-enoyl-sn-glycerol 3-phosphate | cytosol | 2.3.1.15 | - | -
rxn13666: b-ketoacyl synthetase (Iso-C13:0) | 6 NADPH + 9 H+ + 3 Malonyl-acyl-carrierprotein- + Iso-C7:0 ACP ⇌ 3 H2O + 6 NADP + 3 CO2 + 3 ACP + Iso-C13:0 ACP | cytosol | 2.3.1.41 | - | -
rxn13667: b-ketoacyl synthetase (Iso-C14:0) | 8 NADPH + 12 H+ + 4 Malonyl-acyl-carrierprotein- + Iso-C6:0 ACP ⇌ 4 H2O + 8 NADP + 4 CO2 + 4 ACP + Iso-C14:0 ACP | cytosol | 2.3.1.41 | - | -
rxn13668: b-ketoacyl synthetase (Iso-C15:0) | 8 NADPH + 12 H+ + 4 Malonyl-acyl-carrierprotein- + Iso-C7:0 ACP ⇌ 4 H2O + 8 NADP + 4 CO2 + 4 ACP + iso-C15:0 ACP | cytosol | 2.3.1.41 | - | -
rxn13669: b-ketoacyl synthetase (C15:0) | 10 NADPH + 15 H+ + 5 Malonyl-acyl-carrierprotein- + Fatty Acid (n-C5:0 ACP) ⇌ 5 H2O + 10 NADP + 5 CO2 + 5 ACP + pentadecanoyl-ACP (n-C15:0ACP) | cytosol | 2.3.1.41 | - | -
rxn13671: b-ketoacyl synthetase (Iso-C16:0) | 10 NADPH + 15 H+ + 5 Malonyl-acyl-carrierprotein- + Iso-C6:0 ACP ⇌ 5 H2O + 10 NADP + 5 CO2 + 5 ACP + Iso-C16:0 ACP | cytosol | 2.3.1.41 | - | -
rxn13672: b-ketoacyl synthetase (Iso-C17:0) | 10 NADPH + 15 H+ + 5 Malonyl-acyl-carrierprotein- + Iso-C7:0 ACP ⇌ 5 H2O + 10 NADP + 5 CO2 + 5 ACP + Iso-C17:0 ACP | cytosol | 2.3.1.41 | - | -
rxn13673: b-ketoacyl synthetase (C17:0) | 12 NADPH + 18 H+ + 6 Malonyl-acyl-carrierprotein- + Fatty Acid (n-C5:0 ACP) ⇌ 6 H2O + 12 NADP + 6 CO2 + 6 ACP + heptadecanoyl-ACP (n-C17:0ACP) | cytosol | 2.3.1.41 | - | -
rxn08802: Lysophospholipase L1 (2-acylglycerophosphotidate, n-C18:1) (periplasm) | H2O + 1-octadec-11-enoyl-sn-glycerol 3-phosphate → H+ + Glycerol-3-phosphate + octadecenoate | cytosol | 3.1.1.5 | - | -
rxn08546: glycerol-3-phosphate acyltransferase (C12:0) | Glycerol-3-phosphate + Dodecanoyl-ACP → ACP + 1-dodecanoyl-sn-glycerol 3-phosphate | cytosol | 2.3.1.15 | - | -
rxn08083: 1-tetradecanoyl-sn-glycerol 3-phosphate O-acyltransferase (n-C12:0) | Dodecanoyl-ACP + 1-dodecanoyl-sn-glycerol 3-phosphate → ACP + 1,2-didodecanoyl-sn-glycerol 3-phosphate | cytosol | 2.3.1.51 | - | -
rxn08796: Lysophospholipase L1 (2-acylglycerophosphotidate, n-C12:0) (periplasm) | H2O + 1-dodecanoyl-sn-glycerol 3-phosphate → H+ + Glycerol-3-phosphate + ddca | cytosol | 3.1.1.5 | - | -
rxn08547: glycerol-3-phosphate acyltransferase (C14:0) | Glycerol-3-phosphate + Myristoyl-ACP → ACP + 1-tetradecanoyl-sn-glycerol 3-phosphate | cytosol | 2.3.1.15 | - | -
rxn08797: Lysophospholipase L1 (2-acylglycerophosphotidate, n-C14:0) (periplasm) | H2O + 1-tetradecanoyl-sn-glycerol 3-phosphate → H+ + Glycerol-3-phosphate + Myristic acid | cytosol | 3.1.1.5 | - | -
rxn08549: glycerol-3-phosphate acyltransferase (C16:0) | Glycerol-3-phosphate + Palmitoyl-ACP → ACP + 1-hexadecanoyl-sn-glycerol 3-phosphate | cytosol | 2.3.1.15 | - | -
rxn08086: 1-hexadecanoyl-sn-glycerol 3-phosphate O-acyltransferase (n-C16:0) | Palmitoyl-ACP + 1-hexadecanoyl-sn-glycerol 3-phosphate → ACP + 1,2-dihexadecanoyl-sn-glycerol 3-phosphate | cytosol | 2.3.1.51 | - | -
rxn08799: Lysophospholipase L1 (2-acylglycerophosphotidate, n-C16:0) (periplasm) | H2O + 1-hexadecanoyl-sn-glycerol 3-phosphate → H+ + Glycerol-3-phosphate + Palmitate | cytosol | 3.1.1.5 | - | -
rxn08550: glycerol-3-phosphate acyltransferase (C16:1) | Glycerol-3-phosphate + Hexadecenoyl-ACP → ACP + 1-hexadec-9-enoyl-sn-glycerol 3-phosphate | cytosol | 2.3.1.15 | - | -
rxn08087: 1-hexadec-7-enoyl-sn-glycerol 3-phosphate O-acyltransferase (n-C16:1) | Hexadecenoyl-ACP + 1-hexadec-9-enoyl-sn-glycerol 3-phosphate → ACP + 1,2-dihexadec-9-enoyl-sn-glycerol 3-phosphate | cytosol | 2.3.1.51 | - | -
rxn08800: Lysophospholipase L1 (2-acylglycerophosphotidate, n-C16:1) (periplasm) | H2O + 1-hexadec-9-enoyl-sn-glycerol 3-phosphate → H+ + Glycerol-3-phosphate + hexadecenoate | cytosol | 3.1.1.5 | - | -
rxn08551: glycerol-3-phosphate acyltransferase (C18:0) | Glycerol-3-phosphate + Octadecanoyl-ACP → ACP + 1-octadecanoyl-sn-glycerol 3-phosphate | cytosol | 2.3.1.15 | - | -
rxn08088: 1-octadecanoyl-sn-glycerol 3-phosphate O-acyltransferase (n-C18:0) | Octadecanoyl-ACP + 1-octadecanoyl-sn-glycerol 3-phosphate → ACP + 1,2-dioctadecanoyl-sn-glycerol 3-phosphate | cytosol | 2.3.1.51 | - | -
rxn08801: Lysophospholipase L1 (2-acylglycerophosphotidate, n-C18:0) (periplasm) | H2O + 1-octadecanoyl-sn-glycerol 3-phosphate → H+ + Glycerol-3-phosphate + ocdca | cytosol | 3.1.1.5 | - | -
rxn10202: palmitoyl-glycerol-3-phosphate O-acyltransferase | Glycerol-3-phosphate + Palmitoyl-CoA → CoA + 1-hexadecanoyl-sn-glycerol 3-phosphate | cytosol | 2.3.1.15 | - | -
rxn10211: palmitoyl-1-acylglycerol-3-phosphate O-acyltransferase | Palmitoyl-CoA + 1-hexadecanoyl-sn-glycerol 3-phosphate → CoA + 1,2-dihexadecanoyl-sn-glycerol 3-phosphate | cytosol | 2.3.1.51 | - | -
rxn10212: myristoyl-1-acylglycerol-3-phosphate O-acyltransferase | Myristoyl-CoA + 1-tetradecanoyl-sn-glycerol 3-phosphate → CoA + 1,2-ditetradecanoyl-sn-glycerol 3-phosphate | cytosol | 2.3.1.51 | - | -
rxn08449: fatty-acid-CoA ligase (dodecanoate transport via vectoral Co-A coupling) | ATP + CoA + H+ + ddca → PPi + AMP + Lauroyl-CoA | cytosol | 6.2.1.3 | - | -
rxn08798: Lysophospholipase L1 (2-acylglycerophosphotidate, n-C14:1) (periplasm) | H2O + 1-tetradec-7-enoyl-sn-glycerol 3-phosphate → H+ + Glycerol-3-phosphate + tetradecenoate | cytosol | 3.1.1.5 | - | -
rxn08451: fatty-acid-CoA ligase (tetradecenoate transport via vectoral Co-A coupling) | ATP + CoA + H+ + tetradecenoate → PPi + AMP + Tetradecenoyl-CoA | cytosol | 6.2.1.3 | - | -
rxn05872: Secondary_alcohol:NAD+ oxidoreductase | NADH + H+ + Ketone → NAD + Secondary alcohol | cytosol | 1.1.1.1 | - | -
rxn05874: Orthophosphoric-monoester phosphohydrolase (alkaline optimum) | H2O + Phosphate monoester → Phosphate + Alcohol + H+ | cytosol | 3.1.3.1, 3.1.3.2 | - | -
rxn05927: Dethiobiotin:sulfur sulfurtransferase | 2 S-Adenosyl-L-methionine + S + Dethiobiotin → 2 L-Methionine + BIOT + 2 5'-Deoxyadenosine | cytosol | 2.8.1.6 | - | -
rxn06768: Formate acetyltransferase-glycine | S-Adenosyl-L-methionine + Dihydroflavodoxin + [Formate C-acetyltransferase]-glycine ⇌ L-Methionine + 5'-Deoxyadenosine + Flavodoxin semiquinone + [Formate C-acetyltransferase]-glycin-2-yl radical | cytosol | 1.97.1.4 | - | -
rxn07437: L-methionine:thioredoxin-disulfide S-oxidoreductase | H2O + L-Methionine + trdox ⇌ trdrd + L-Methionine (S)-S-oxide | cytosol | 1.8.4.11, 1.8.4.13 | - | -
rxn05733: cysteine synthase (Thiosulfate) | H2S2O3 + O-Acetyl-L-serine + trdrd → Acetate + Sulfite + L-Cysteine + trdox | cytosol | 4.2.99.8, 2.5.1.47, 2.5.1.49 | - | -
rxn06595: peptide-L-methionine:thioredoxin-disulfide S-oxidoreductase | H2O + trdox + Peptide-L-methionine ⇌ trdrd + Peptide-L-methionine (S)-S-oxide | cytosol | 1.8.4.11 | - | -
rxn06648: 2'-Deoxyribonucleoside triphosphate:oxydized-thioredoxin | Ribonucleoside triphosphate + trdrd → H2O + 2'-Deoxyribonucleoside triphosphate + trdox | cytosol | 1.17.4.2 | - | -
rxn07438: peptide-methionine:thioredoxin-disulfide S-oxidoreductase | H2O + trdox + Peptide-L-methionine ⇌ trdrd + Peptide-L-methionine (R)-S-oxide | cytosol | 1.8.4.12 | - | -
rxn05934: L-Histidinal:NAD+ oxidoreductase | 2 NADH + H+ + L-Histidine → H2O + 2 NAD + L-Histidinal | cytosol | 1.1.1.23 | - | -
rxn05962: 2-Lysophosphatidylcholine acylhydrolase | 2 H2O + Lecithin → 2 Carboxylic acid + 2 H+ + Glycerophosphocholine | cytosol | 3.1.1.5 | - | -
rxn05979: (S)-2-Hydroxy-acid:oxygen 2-oxidoreductase | O2 + (S)-2-Hydroxyacid → H2O2 + 2-Oxo acid | cytosol | 1.1.3.15 | - | -
rxn05778 | NADH + NH3 + 2-Oxo acid → H2O + NAD + alpha-Amino acid | cytosol | 1.4.1.1, 1.4.1.2, 1.4.1.3, 1.4.1.4, 1.4.1.5, 1.4.1.7, 1.4.1.8, 1.4.1.9, 1.4.1.10, 1.4.1.12, 1.4.1.15, 1.4.1.19, 1.4.1.20 | - | -
rxn05779 | NADPH + NH3 + 2-Oxo acid → H2O + NADP + alpha-Amino acid | cytosol | 1.4.1.1, 1.4.1.2, 1.4.1.3, 1.4.1.4, 1.4.1.5, 1.4.1.7, 1.4.1.8, 1.4.1.9, 1.4.1.10, 1.4.1.12, 1.4.1.15, 1.4.1.19, 1.4.1.20 | - | -
rxn05994: acyl-[acyl-carrier-protein]:NAD+ oxidoreductase | NADH + H+ + trans-2,3-Dehydroacyl-[acyl-carrier protein] → NAD + Acyl-[acyl-carrier protein] | cytosol | 1.3.1.9 | - | -
rxn05995: Acyl-[acyl-carrier protein]:NADP+ oxidoreductase (A-specific) | NADPH + H+ + trans-2,3-Dehydroacyl-[acyl-carrier protein] → NADP + Acyl-[acyl-carrier protein] | cytosol | 1.3.1.10, 1.3.1.39 | - | -
rxn06108: NADH:ubiquinone oxidoreductase | NADH + H+ + Q → NAD + QH2 | cytosol | 1.6.5.3 | - | -
rxn06182: Protein-tyrosine-phosphate phosphohydrolase | H2O + Protein tyrosine phosphate → Phosphate + H+ + Protein tyrosine | cytosol | 3.1.3.48 | - | -
rxn06194: Protein glutamine amidohydrolase | H2O + Protein glutamine → NH3 + Protein glutamate | cytosol | 3.5.1.44 | - | -
rxn06195: S-Adenosyl-L-methionine:protein-L-glutamate O-methyltransferase | S-Adenosyl-L-methionine + Protein glutamate → S-Adenosyl-homocysteine + Protein glutamate methyl ester | cytosol | 2.1.1.80 | - | -
rxn06196: Protein-L-glutamate-O4-methyl-ester acylhydrolase | H2O + Protein glutamate methyl ester ⇌ H+ + Methanol + Protein glutamate | cytosol | 3.1.1.61 | - | -
rxn06209: UDP-N-acetyl-D-glucosamine:phosphatidylinositol | UDP-N-acetylglucosamine + 1-Phosphatidyl-myo-inositol ⇌ UDP + N-Acetyl-D-glucosaminylphosphatidylinositol | cytosol | 2.4.1.198 | - | -
rxn06285 | S-Adenosyl-L-methionine + DNA adenine → S-Adenosyl-homocysteine + H+ + DNA 6-methylaminopurine | cytosol | 2.1.1.72 | - | -
rxn06298: tRNA-uridine uracilmutase | tRNA uridine → tRNA pseudouridine | cytosol | 5.4.99.12 | - | -
rxn06328: alpha-L-fucoside fucohydrolase | H2O + alpha-L-Fucoside → Alcohol + L-Fucose | cytosol | 3.2.1.51 | - | -
rxn06390: ATP:[L-glutamate:ammonia ligase (ADP-forming)] adenylyltransferase | ATP + [L-Glutamate:ammonia ligase (ADP-forming)] → PPi + Adenylyl-[L-glutamate:ammonia ligase (ADP-forming)] | cytosol | 2.7.7.42 | - | -
rxn06394 | H2O + GM3 → Neu5Ac + LacCer | cytosol | 3.2.1.18 | - | -
rxn06485: tRNA-guanine:queuine tRNA-ribosyltransferase | Base Q + tRNA guanine → H+ + Guanine + tRNA queuine | cytosol | 2.4.2.29 | - | -
rxn06489: Monoamide of a dicarboxylic acid amidohydrolase | H2O + Monoamide of a dicarboxylic acid → NH3 + Dicarboxylate | cytosol | 3.5.1.3 | - | -
rxn06500: (S)-2-haloacid halidohydrolase | H2O + (S)-2-Haloacid ⇌ 2 H+ + Halide + (R)-2-Hydroxyacid | cytosol | 3.8.1.2, 3.8.1.10 | - | -
rxn06522: Monocarboxylic acid amide amidohydrolase | H2O + Monocarboxylic acid amide → NH3 + Carboxylic acid | cytosol | 3.5.1.4 | - | -
rxn06525: NADH:protein-disulfide oxidoreductase | NAD + Protein dithiol → NADH + H+ + Protein disulfide | cytosol | 1.8.1.8 | - | -
rxn06526: NADPH:protein-disulfide oxidoreductase | NADP + Protein dithiol ⇌ NADPH + H+ + Protein disulfide | cytosol | 1.8.1.8 | - | -
rxn06565: UDPglucose:poly(glycerol-phosphate) alpha-D-glucosyltransferase | UDP-glucose + (Glycerophosphate)n ⇌ UDP + alpha-D-Glucosylpoly(glycerol phosphate) | cytosol | 2.4.1.52 | - | -
rxn06584: S-(2-Hydroxyacyl)glutathione hydrolase | H2O + S-(2-Hydroxyacyl)glutathione → GSH + 2-Hydroxy carboxylate | cytosol | 3.1.2.6 | - | -
rxn08171: arsenate reductase | 2 GSH + 2 H+ + Arsenate ⇌ H2O + Oxidized glutathione + Arsenite | cytosol | 1.20.4.1 | - | -
rxn06608: (5-Glutamyl)-peptide:amino-acid 5-glutamyltransferase | H+ + Amino acid + (5-L-Glutamyl)-peptide ⇌ Peptide + 5-L-Glutamyl amino acid | cytosol | 2.3.2.2 | - | -
rxn06817: (5-Glutamyl)-peptide:amino-acid 5-glutamyltransferase | H+ + Se-Methylselenocysteine + (5-L-Glutamyl)-peptide ⇌ 5-L-Glutamyl-Se-methylselenocysteine + Peptide | cytosol | 2.3.2.2 | - | -
rxn06624: Aminoacyl-tRNA aminoacylhydrolase | H2O + N-Substituted aminoacyl-tRNA → H+ + tRNA + N-Substituted amino acid | cytosol | 3.1.1.29 | - | -
rxn06701: Digalactosyl-diacylglycerol galactohydrolase | H2O + DGDG → Galactose + MGDG | cytosol | 3.2.1.22 | - | -
rxn06709: UDP-N-acetyl-D-glucosamine:N-acetyl-D-glucosaminyl diphosphodolichol | UDP-N-acetylglucosamine + N-Acetyl-D-glucosaminyldiphosphodolichol ⇌ UDP + Chitobiosyldiphosphodolichol | cytosol | 2.4.1.141 | - | -
rxn06760 | H2O + GD1a → Neu5Ac + GM1 | cytosol | 3.2.1.18 | - | -
rxn06751: D-Galactosyl-N-acetyl-D-galactosaminyl-(N-acetylneuraminyl)-D- | H2O + GM1 → Galactose + GM2 | cytosol | 3.2.1.23 | - | -